Tyrosine metabolism in Rickettsia africae (strain ESF-5)
Subsystem of Path2Models BMID000000141157, a genome-scale metabolic model of Rickettsia africae (strain ESF-5). It holds 5 reactions and 3 genes.
The model assigns no subsystems; reactions are grouped by the KEGG pathway of their KEGG reaction, so a group may be only a fragment of its pathway. Arrows are two-way because the pipeline did not curate directions.

1. Succinate-semialdehyde:NAD+ oxidoreductase, EC 1.2.1.16, 1.2.1.24
   2 H(+) + NADH(2-) + succinate(2-) <-> 4-oxobutanoate + H2O + NAD(+)  (intracellular)
   Genes: RAF_ORF0578

2. Succinate-semialdehyde:NADP+ oxidoreductase, EC 1.2.1.16, 1.2.1.79
   2 H(+) + succinate(2-) + NADPH <-> 4-oxobutanoate + H2O + NADP(+)  (intracellular)
   Genes: RAF_ORF0578 or MetaCyc_GJCT_542_MONOMER

3. L-tyrosine:2-oxoglutarate aminotransferase, EC 2.6.1.1, 2.6.1.5, 2.6.1.57, 2.6.1.9
   2-oxoglutarate + L-tyrosine zwitterion <-> 3-(4-hydroxyphenyl)pyruvate + L-glutamate  (intracellular)
   Genes: RAF_ORF0112

4. L-Tyrosine:oxygen oxidoreductase (deaminating), EC 1.4.3.2
   H(+) + H2O + dioxygen + L-tyrosine zwitterion <-> H(+) + NH4(+) + 3-(4-hydroxyphenyl)pyruvate + hydrogen peroxide  (intracellular)
   Genes: RAF_ORF0112

5. L-tyrosine:pyruvate aminotransferase, EC 2.6.1.58
   pyruvate + L-tyrosine zwitterion <-> 3-(4-hydroxyphenyl)pyruvate + L-alanine zwitterion  (intracellular)
   Genes: RAF_ORF0112

Genes: RAF_ORF0578, MetaCyc_GJCT_542_MONOMER, RAF_ORF0112